Base excision repair - Cellvibrio japonicus
KEGG pathway cja03410
Organism: Cellvibrio japonicus (Prokaryotes > Bacteria > other Gammaproteobacteria > Cellvibrio)
Genes are placed on KEGG's reference pathway by orthology. The organism may not use every step.
Class: Genetic Information Processing > Replication and repair

Genes
  CJA_1102: endonuclease III [K10773; EC 3.2.2.-, 4.2.99.18]
  ung (CJA_1068): uracil-DNA glycosylase [K03648; EC 3.2.2.27]
  mutY (CJA_0530): mutY; [K03575; EC 3.2.2.31]
  CJA_0666: possible DNA-3-methyladenine glycosidase [K03652; EC 3.2.2.21]
  mutM (CJA_3505): formamidopyrimidine-DNA glycosylase [K10563; EC 3.2.2.23, 4.2.99.18]
  tag (CJA_3658): DNA-3-methyladenine glycosylase I [K01246; EC 3.2.2.20]
  xth (CJA_1734): exodeoxyribonuclease III [K01142; EC 3.1.11.2]
  crc (CJA_3529): catabolite repression control protein [K01142; EC 3.1.11.2]
  CJA_3478: DNA polymerase I [K02335; EC 2.7.7.7]
  recJ (CJA_1614): single-stranded-DNA-specific exonuclease RecJ [K07462; EC 3.1.-.-]
  ligA (CJA_1909): DNA ligase, NAD-dependent [K01972; EC 6.5.1.2]
